# Cell cycle - Oncorhynchus kisutch (coho salmon)
KEGG pathway oki04110
Organism: Oncorhynchus kisutch (coho salmon) (Eukaryotes > Animals > Fishes > other Teleostei)
Genes are placed on KEGG's reference pathway by orthology. The organism may not use every step.
Class: Cellular Processes > Cell growth and death

Mitotic cell cycle progression is accomplished through a reproducible sequence of events, DNA replication (S phase) and mitosis (M phase) separated temporally by gaps known as G1 and G2 phases. Cyclin-dependent kinases (CDKs) are key regulatory enzymes, each consisting of a catalytic CDK subunit and an activating cyclin subunit. CDKs regulate the cell's progression through the phases of the cell cycle by modulating the activity of key substrates. Downstream targets of CDKs include transcription factor E2F and its regulator Rb. Precise activation and inactivation of CDKs at specific points in the cell cycle are required for orderly cell division. Cyclin-CDK inhibitors (CKIs), such as p16Ink4a, p15Ink4b, p27Kip1, and p21Cip1, are involved in the negative regulation of CDK activities, thus providing a pathway through which the cell cycle is negatively regulated. Eukaryotic cells respond to DNA damage by activating signaling pathways that promote cell cycle arrest and DNA repair. In response to DNA damage, the checkpoint kinase ATM phosphorylates and activates Chk2, which in turn directly phosphorylates and activates p53 tumor suppressor protein. p53 and its transcriptional targets play an important role in both G1 and G2 checkpoints. ATR-Chk1-mediated protein degradation of Cdc25A protein phosphatase is also a mechanism conferring intra-S-phase checkpoint activation.

[Interactions and regulation (reference wiring, genes placed by orthology)]
* 109869785 [GSK3B] group (109869785 [GSK3B], 109870679 [GSK3B], 109890683 [GSK3B], 109906776 [GSK3B]) inhibits ccnd1 group (ccnd1, ccnd2a, ccnd3, 109867514 [CCND1], 109889644 [CCND1], 109895467 [CCND1], 109864549 [CCND2], 109867280 [CCND2], 109883676 [CCND2], 109896687 [CCND2], 109897410 [CCND2]) by phosphorylation.
* The complex of rbl1 + e2f5 group (e2f5, e2f4, 109867518 [E2F4_5], 109882449 [E2F4_5], 109888389 [E2F4_5]) + tfdp1a group (tfdp1a, tfdp2, 109870437 [TFDP1], 109886264 [TFDP1], 116359793 [TFDP1]) represses expression of mych group (mych, 109874940 [MYC], 109890756 [MYC], 109899466 [MYC], 109908800 [MYC]).
* mych group inhibits zbtb17/109908064 [ZBTB17].
* zbtb17/109908064 [ZBTB17] induces expression of 109878219 [CDKN2B].
* 109878219 [CDKN2B] inhibits the complex of 109882619 [CDK4] group (109882619 [CDK4], 109894658 [CDK4], 109893282 [CDK6], 109904398 [CDK6], 109907201 [CDK6]) + ccnd1 group.
* The complex of 109882619 [CDK4] group + ccnd1 group inhibits rbl1 group (rbl1, 109867316 [RBL2], 109874974 [RBL2], 109885596 [RBL2], 109889610 [RBL2]) and rb1 by phosphorylation.
* rbl1 group dissociates from the complex of tfdp1a group + e2f5 group.
* rb1 dissociates from the complex of tfdp1a group + e2f1 group (e2f1, 109908098 [transcription factor E2F1], 109878147 [transcription factor E2F2], 109893810 [transcription factor E2F2], 109876588 [transcription factor E2F3], 109881809 [transcription factor E2F3], 109886073 [transcription factor E2F3], 109887722 [transcription factor E2F3]).
* The complex of tfdp1a group + e2f1 group induces expression of ccne2 group (ccne2, 109886072 [CCNE], 109895481 [CCNE], 109908176 [CCNE]).
* The complex of smad4a group (smad4a, smad4b, 109875810 [SMAD4], 109892493 [SMAD4], 109895591 [SMAD4], 109901938 [SMAD4], 109907933 [SMAD4], 109908449 [SMAD4]) + smad2 group (smad2, smad3a, 109877018 [SMAD2], 109888272 [SMAD3]) induces expression of 109878219 [CDKN2B] and cdkn1a group (cdkn1a, 109879117 [CDKN1A], 109891106 [CDKN1A], 109896771 [CDKN1A]).
* The complex of smad4a group + smad2 group represses expression of mych group.
* cdkn1a group inhibits the complex of 109882619 [CDK4] group + ccnd1 group, the complex of 109882628 [CDK2]/109894563 [CDK2] + ccne2 group and the complex of 109882628 [CDK2]/109894563 [CDK2] + ccna1/109864859 [CCNA]/109905293 [CCNA].
* The complex of 109882628 [CDK2]/109894563 [CDK2] + ccne2 group inhibits cdkn1bb group (cdkn1bb, cdkn1cb, 109864404 [CDKN1B], 109896833 [CDKN1B], 109883693 [CDKN1C], 109883694 [CDKN1C], 109889686 [CDKN1C]) and rb1 by phosphorylation.
* cdkn1bb group binds the complex of 109882619 [CDK4] group + ccnd1 group.
* cdkn1bb group inhibits the complex of 109882628 [CDK2]/109894563 [CDK2] + ccna1/109864859 [CCNA]/109905293 [CCNA].
* The complex of 109882628 [CDK2]/109894563 [CDK2] + ccna1/109864859 [CCNA]/109905293 [CCNA] inhibits cdc6/109894180 [CDC6], rb1, e2f1 group and fzr1b group (fzr1b, 109874868 [CDH1], 109901017 [CDH1], 109902637 [CDH1]) by phosphorylation.
* tgfb1a group (tgfb1a, tgfb5, 109873349 [TGFB1], 109874437 [TGFB1], 109864860 [TGFB2], 109902227 [TGFB2], 109879529 [TGFB3], 109883380 [TGFB3], 109894503 [TGFB3], 109904055 [TGFB3]) indirectly activates smad2 group.
* The complex of cul1b group (cul1b, 109873360 [SKP1], 109892951 [SKP1], 109871771 [CUL1], 109874683 [CUL1], 109864917 [RBX1], 109898526 [RBX1], 109898577 [RBX1]) + skp2 inhibits cdkn1bb group and cdkn1a group by ubiquitination.
* 109885926 [MDM2]/109885927 [MDM2] inhibits rb1 and tp53/109897084 [TP53]/109906265 [TP53].
* tp53/109897084 [TP53]/109906265 [TP53] induces expression of cdkn1a group and gadd45aa group (gadd45aa, gadd45ab, 109868689 [GADD45], 109868714 [GADD45], 109872257 [GADD45], 109874104 [GADD45], 109874105 [GADD45], 109883147 [GADD45], 109889097 [GADD45], 109896151 [GADD45], 109898068 [GADD45], 109902355 [GADD45]).
* gadd45aa group activates 109881561 [PCNA]/109896049 [PCNA].
* gadd45aa group inhibits ccnb1 group (ccnb1, ccnb2, ccnp, ccnb3, 109867955 [CCNB1], 109895006 [CCNB1], 109887808 [CCNB2], 109873645 [CCNB3]).
* 109881561 [PCNA]/109896049 [PCNA] inhibits the complex of 109882619 [CDK4] group + ccnd1 group.
* crebbpa group (crebbpa, crebbpb, 109870007 [EP300], 109897345 [EP300], 109898529 [EP300], 109899985 [EP300], 116355402 [EP300]) activates tp53/109897084 [TP53]/109906265 [TP53].
* prkdc activates tp53/109897084 [TP53]/109906265 [TP53] by phosphorylation.
* atm/atr activates tp53/109897084 [TP53]/109906265 [TP53] and chek1/chek2/109876183 [CHEK2] by phosphorylation.
* chek1/chek2/109876183 [CHEK2] activates tp53/109897084 [TP53]/109906265 [TP53] by phosphorylation.
* chek1/chek2/109876183 [CHEK2] inhibits cdc25b/cdc25c/109883520 [CDC25B] by phosphorylation.
* cdc25b/cdc25c/109883520 [CDC25B] activates 109890002 [CDK1]/109899760 [CDK1] by dephosphorylation.
* ttk/109902920 [TTK] activates 109886712 [MAD1]/109887229 [MAD1] by phosphorylation.
* 109886712 [MAD1]/109887229 [MAD1] activates mad2l2/109896474 [MAD2]/109906849 [MAD2].
* cdkn2c inhibits the complex of 109882619 [CDK4] group + ccnd1 group.
* 109887964 [CDKN2D]/116375765 [CDKN2D] inhibits the complex of 109882619 [CDK4] group + ccnd1 group.
* bub1/109866563 [BUB1] binds 109886270 [BUB3]/109887396 [BUB3].
* ywhaba group (ywhaba, ywhah, ywhag2, 109866411 [YWHAB_Q_Z], 109869852 [YWHAB_Q_Z], 109876793 [YWHAB_Q_Z], 109888282 [YWHAB_Q_Z], 109890786 [YWHAB_Q_Z], 109894642 [YWHAB_Q_Z], 109900602 [YWHAB_Q_Z], 109903892 [YWHAB_Q_Z], 109907728 [YWHAB_Q_Z], 109873451 [YWHAE], 109892911 [YWHAE], 109905504 [YWHAE], 109908950 [YWHAE], 109874034 [YWHAG_H], 109878643 [YWHAG_H], 109893030 [YWHAG_H], 109909109 [YWHAG_H]) binds cdc25b/cdc25c/109883520 [CDC25B].
* The complex of bub1bb/109900525 [BUB1B] + mad2l2/109896474 [MAD2]/109906849 [MAD2] + 109886270 [BUB3]/109887396 [BUB3] inhibits anapc2 group (anapc2, cdc27, anapc4, anapc5, anapc7, anapc10, cdc26, anapc13, anapc15, anapc16, 109899782 [APC1], 109873704 [APC2], 109898294 [APC3], 109865398 [APC6], 109870917 [APC6], 109878238 [APC7], 109872785 [APC8], 109874254 [APC8], 109887857 [APC11], 109889380 [APC11], 109879386 [APC15], 116364453 [APC16]).
* The complex of cdc20/cdc20b + anapc2 group inhibits pttg1 by ubiquitination.
* The complex of cdc20/cdc20b + anapc2 group indirectly activates the complex of fzr1b group + anapc2 group.
* pttg1 inhibits espl1.
* espl1 inhibits the complex of smc3 + stag2b group (stag2b, stag3, si:ch211-269e2.1, 109875641 [STAG1_2], 109879201 [STAG1_2], 109883521 [STAG1_2], 109885558 [STAG1_2], 109892655 [STAG1_2]) + rad21l1 group (rad21l1, rad21b, 109882804 [SCC1], 109887708 [SCC1], 109907038 [SCC1], 109907610 [SCC1]) + smc1b/smc1a/109908316 [SMC1].
* The complex of fzr1b group + anapc2 group inhibits 109881484 [PLK1]/116358899 [PLK1] by ubiquitination.
* 109881484 [PLK1]/116358899 [PLK1] activates cdc25b/cdc25c/109883520 [CDC25B] by phosphorylation.
* 109881484 [PLK1]/116358899 [PLK1] inhibits pkmyt1 by phosphorylation.
* pkmyt1 inhibits 109890002 [CDK1]/109899760 [CDK1] by phosphorylation.
* The complex of cdk7 + ccnh activates 109890002 [CDK1]/109899760 [CDK1] and 109882628 [CDK2]/109894563 [CDK2] by phosphorylation.
* The complex of 109890002 [CDK1]/109899760 [CDK1] + ccna1/109864859 [CCNA]/109905293 [CCNA] phosphorylates rb1.
* The complex of 109890002 [CDK1]/109899760 [CDK1] + ccnb1 group activates 109881484 [PLK1]/116358899 [PLK1] by phosphorylation.
* The complex of cul1b group + skp2 inhibits the complex of 109882628 [CDK2]/109894563 [CDK2] + ccne2 group by ubiquitination.
* 109873830 [ABL1]/109879859 [ABL1] binds rb1.
* hdac1 group (hdac1, 109866626 [HDAC1_2], 109894588 [HDAC1_2], 109903961 [HDAC1_2], 109904367 [HDAC1_2]) binds rb1.
* wee2 group (wee2, wee1, 109867809 [WEE1], 109888459 [WEE1], 109895324 [WEE1]) inhibits 109890002 [CDK1]/109899760 [CDK1] by phosphorylation.
* The complex of mtrf1l/109899783 [FBXO5] + anapc2 group inhibits fzr1b group.
* cdc14ab group (cdc14ab, 109875040 [CDC14], 109883069 [CDC14], 109889082 [CDC14], 109896152 [CDC14]) activates the complex of fzr1b group + anapc2 group by dephosphorylation.
* tp53/109897084 [TP53]/109906265 [TP53] represses expression of cdkn1a group.
* cdkn1a group indirectly inhibits mtrf1l/109899783 [FBXO5].

[Genes]
* 109864404: cyclin-dependent kinase inhibitor 1B [K06624]
* tfdp2 (109864462): transcription factor Dp-2 [K09392]
* 109864549: G1/S-specific cyclin-D2 [K10151]
* ttk (109864566): dual specificity protein kinase Ttk isoform X1 [K08866; EC 2.7.12.1]
* 109864859: cyclin-A [K06627]
* 109864860: transforming growth factor beta-2 [K13376]
* 109864917: RING-box protein 1-like [K03868; EC 2.3.2.32]
* mcm7 (109864919): DNA replication licensing factor MCM7 isoform X1 [K02210; EC 5.6.2.3]
* dbf4b (109865201): protein DBF4 [K06629]
* 109865375: wings apart-like protein [K25163]
* 109865398: cell division cycle protein 16 homolog isoform X1 [K03353]
* pkmyt1 (109865887): membrane-associated tyrosine- and threonine-specific cdc2-inhibitory kinase [K06633; EC 2.7.11.1]
* cdc6 (109866059): cell division control protein 6 [K02213]
* 109866256: N-acetyltransferase [K11268; EC 2.3.1.-]
* 109866260: serine/threonine-protein phosphatase 2A 56 kDa regulatory subunit alpha isoform-like [K11584]
* 109866411: 14-3-3 protein beta/theta/zeta [K16197]
* 109866563: mitotic checkpoint serine/threonine-protein kinase BUB1 [K02178; EC 2.7.11.1]
* 109866626: histone deacetylase 1/2 [K06067; EC 3.5.1.98]
* smc1b (109866829): structural maintenance of chromosome 1 [K06636]
* wee2 (109866855): wee1-like protein kinase 2 [K06632; EC 2.7.11.1]
* ddx11 (109867203): ATP-dependent DNA helicase DDX11 isoform X2 [K11273; EC 5.6.2.7]
* 109867280: G1/S-specific cyclin-D2 [K10151]
* cdkn1bb (109867294): cyclin-dependent kinase inhibitor 1B [K06624]
* 109867316: retinoblastoma-like protein 2 [K16332]
* 109867393: aurora kinase B [K11479; EC 2.7.11.1]
* 109867514: G1/S-specific cyclin-D1 [K04503]
* 109867518: transcription factor E2F4/5 [K04682]
* cdkn1cb (109867800): cyclin-dependent kinase inhibitor 1C [K09993]
* 109867809: wee1-like protein kinase 1-B isoform X1 [K06632; EC 2.7.11.1]
* 109867928: cohesin loading factor subunit SCC2 [K06672]
* smad4a (109867936): mothers against decapentaplegic homolog 4 [K04501]
* anapc2 (109867950): anaphase-promoting complex subunit 2 [K03349]
* 109867955: G2/mitotic-specific cyclin-B1 [K05868]
* ywhah (109868300): 14-3-3 protein eta-like [K16198]
* ppp2cb (109868449): serine/threonine-protein phosphatase 2A catalytic subunit beta isoform [K04382; EC 3.1.3.16]
* 109868689: growth arrest and DNA-damage-inducible protein [K04402]
* 109868714: growth arrest and DNA-damage-inducible protein [K04402]
* rad21l1 (109869060): cohesin complex subunit SCC1 [K06670]
* zbtb17 (109869136): zinc finger and BTB domain-containing protein 17 [K10500]
* mad2l2 (109869437): mitotic spindle assembly checkpoint protein MAD2B [K13728]
* smc1a (109869536): structural maintenance of chromosome 1 [K06636]
* e2f1 (109869539): transcription factor E2F1 [K17454]
* 109869785: glycogen synthase kinase-3 beta isoform X1 [K03083; EC 2.7.11.26]
* 109869852: 14-3-3 protein beta/theta/zeta [K16197]
* waplb (109869933): wings apart-like protein [K25163]
* 109870007: E1A/CREB-binding protein [K04498; EC 2.3.1.48]
* 109870437: transcription factor Dp-1 [K04683]
* 109870679: glycogen synthase kinase-3 beta-like isoform X1 [K03083; EC 2.7.11.26]
* 109870917: cell division cycle protein 16 homolog isoform X2 [K03353]
* si:ch211-269e2.1 (109871060): cohesin complex subunit SA-1/2 [K06671]
* tfdp1a (109871429): transcription factor Dp-1 [K04683]
* cdc7 (109871649): cell division cycle 7-related protein kinase isoform X1 [K02214; EC 2.7.11.1]
* 109871771: cullin-1 [K03347]
* 109871974: DNA replication licensing factor MCM4 [K02212; EC 5.6.2.3]
* 109872001: MAternally affected uncoordination [K11266]
* 109872257: growth arrest and DNA-damage-inducible protein [K04402]
* cdc20 (109872349): cell division cycle protein 20 homolog [K03363]
* 109872785: cell division cycle protein 23 homolog [K03355]
* 109872962: serine/threonine-protein phosphatase 2A catalytic subunit alpha isoform-like isoform X1 [K04382; EC 3.1.3.16]
* tp53 (109873031): cellular tumor antigen p53 isoform X2 [K04451]
* 109873114: transcriptional regulator ATRX [K10779]
* 109873272: sororin [K17390]
* 109873349: transforming growth factor beta-1 [K13375]
* 109873360: S-phase kinase-associated protein 1 [K03094]
* 109873451: 14-3-3 protein epsilon [K06630]
* 109873645: G2/mitotic-specific cyclin-B3 [K21771]
* 109873704: anaphase-promoting complex subunit 2-like [K03349]
* 109873830: tyrosine-protein kinase ABL1-like isoform X1 [K06619; EC 2.7.10.2]
* ccna1 (109873979): cyclin-A1 [K06627]
* 109873995: serine/threonine-protein phosphatase 2A catalytic subunit beta isoform [K04382; EC 3.1.3.16]
* 109874034: 14-3-3 protein eta-like [K16198]
* 109874051: sororin [K17390]
* 109874104: growth arrest and DNA-damage-inducible protein [K04402]
* 109874105: growth arrest and DNA-damage-inducible protein [K04402]
* cdc26 (109874187): anaphase-promoting complex subunit CDC26 [K03359]
* 109874254: cell division cycle protein 23 homolog isoform X1 [K03355]
* cdc25c (109874256): M-phase inducer phosphatase 3 [K05867; EC 3.1.3.48]
* ccnb1 (109874313): G2/mitotic-specific cyclin-B1 [K05868]
* 109874437: transforming growth factor beta-1 [K13375]
* 109874461: DNA replication licensing factor MCM6 [K02542; EC 5.6.2.3]
* 109874485: DNA replication licensing factor MCM4 [K02212; EC 5.6.2.3]
* fzr1b (109874548): fizzy-related protein homolog isoform X2 [K03364]
* 109874683: cullin-1-like isoform X2 [K03347]
* 109874868: fizzy-related protein homolog [K03364]
* e2f5 (109874911): transcription factor E2F4/5 [K04682]
* 109874940: Myc proto-oncogene protein [K04377]
* 109874974: retinoblastoma-like protein 2 [K16332]
* 109875040: dual specificity protein phosphatase CDC14AB isoform X2 [K06639; EC 3.1.3.16, 3.1.3.48]
* 109875044: kinetochore protein NDC80 [K11547]
* nipbla (109875054): cohesin loading factor subunit SCC2 [K06672]
* smad4b (109875136): mothers against decapentaplegic homolog 4 isoform X1 [K04501]
* gadd45aa (109875313): growth arrest and DNA-damage-inducible protein [K04402]
* 109875329: MAternally affected uncoordination [K11266]
* rb1 (109875635): retinoblastoma-associated protein [K06618]
* 109875641: cohesin complex subunit SA-1/2 [K06671]
* 109875810: mothers against decapentaplegic homolog 4 [K04501]
* 109876183: serine/threonine-protein kinase Chk2-like [K06641; EC 2.7.11.1]
* crebbpa (109876409): E1A/CREB-binding protein [K04498; EC 2.3.1.48]
* smc3 (109876576): structural maintenance of chromosomes protein 3 [K06669]
* 109876588: transcription factor E2F3 [K06620]
* crebbpb (109876628): CREB-binding protein isoform X1 [K04498; EC 2.3.1.48]
* 109876793: 14-3-3 protein beta/theta/zeta [K16197]
* 109877018: mothers against decapentaplegic homolog 2 [K04500]
* mtbp (109877354): mdm2-binding protein isoform X1 [K26116]
* anapc16 (109878079): anaphase-promoting complex subunit 16 [K25229]
* 109878147: transcription factor E2F2 [K09389]
* 109878219: cyclin-dependent kinase inhibitor 2B [K04685]
* 109878238: anaphase-promoting complex subunit 7-like [K03354]
* 109878339: serine/threonine-protein phosphatase 2A catalytic subunit alpha isoform-like isoform X1 [K04382; EC 3.1.3.16]
* stag2b (109878616): cohesin complex subunit SA-1/2 [K06671]
* 109878643: 14-3-3 protein gamma-1-like [K16198]
* 109879087: DNA replication licensing factor MCM2 [K02540; EC 5.6.2.3]
* 109879117: cyclin-dependent kinase inhibitor 1A [K06625]
* orc2 (109879168): origin recognition complex subunit 2 [K02604]
* 109879201: cohesin complex subunit SA-1/2 [K06671]
* 109879386: anaphase-promoting complex subunit 15 [K25228]
* 109879529: transforming growth factor beta-3 [K13377]
* 109879859: tyrosine-protein kinase ABL1 isoform X1 [K06619; EC 2.7.10.2]
* mcm6 (109880001): DNA replication licensing factor MCM6 isoform X1 [K02542; EC 5.6.2.3]
* cdc20b (109880053): cell division cycle protein 20 homolog B [K03363]
* pds5b (109880228): sister chromatid cohesion protein PDS5 homolog B [K11267]
* 109880541: serine/threonine-protein phosphatase 2A catalytic subunit alpha isoform-like [K04382; EC 3.1.3.16]
* cdk7 (109881019): cyclin-dependent kinase 7 [K02202; EC 2.7.11.22, 2.7.11.23]
* 109881484: serine/threonine-protein kinase PLK1 [K06631; EC 2.7.11.21]
* chek1 (109881514): serine/threonine-protein kinase Chk1 [K02216; EC 2.7.11.1]
* 109881561: proliferating cell nuclear antigen [K04802]
* 109881809: transcription factor E2F3 [K06620]
* 109882449: transcription factor E2F4/5 [K04682]
* 109882619: cyclin-dependent kinase 4 isoform X1 [K02089; EC 2.7.11.22]
* 109882628: cyclin-dependent kinase 2 isoform X1 [K02206; EC 2.7.11.22]
* tgfb1a (109882711): transforming growth factor beta-1 [K13375]
* 109882804: cohesin complex subunit SCC1 [K06670]
* 109883069: dual specificity protein phosphatase CDC14C-like isoform X1 [K06639; EC 3.1.3.16, 3.1.3.48]
* cdc25b (109883077): LOW QUALITY PROTEIN: M-phase inducer phosphatase 2 [K05866; EC 3.1.3.48]
* 109883147: growth arrest and DNA-damage-inducible protein [K04402]
* 109883210: protein DBF4 [K06629]
* 109883380: transforming growth factor beta-3 [K13377]
* 109883520: M-phase inducer phosphatase 2-like isoform X1 [K05866; EC 3.1.3.48]
* 109883521: cohesin complex subunit SA-1/2 [K06671]
* 109883676: G1/S-specific cyclin-D2 [K10151]
* 109883693: cyclin-dependent kinase inhibitor 1C [K09993]
* 109883694: cyclin-dependent kinase inhibitor 1C [K09993]
* smad3a (109883786): mothers against decapentaplegic homolog 3 [K23605]
* 109883797: transcriptional regulator ATRX [K10779]
* atr (109884023): serine/threonine-protein kinase ATR [K06640; EC 2.7.11.1]
* anapc4 (109884083): anaphase-promoting complex subunit 4 isoform X4 [K03351]
* 109884179: origin recognition complex subunit 4 [K02606]
* 109884502: serine/threonine-protein phosphatase 2A catalytic subunit beta isoform [K04382; EC 3.1.3.16]
* anapc10 (109884665): anaphase-promoting complex subunit 10 isoform X1 [K03357]
* ccnb3 (109884707): G2/mitotic-specific cyclin-B3 [K21771]
* 109885447: serine/threonine-protein phosphatase 2A 56 kDa regulatory subunit gamma isoform-like isoform X1 [K11584]
* 109885558: cohesin complex subunit SA-1/2 [K06671]
* 109885596: retinoblastoma-like protein 2 [K16332]
* 109885719: transcriptional regulator ATRX [K10779]
* ccnd1 (109885836): G1/S-specific cyclin-D1 [K04503]
* 109885926: E3 ubiquitin-protein ligase Mdm2-like isoform X1 [K06643; EC 2.3.2.27]
* 109885927: E3 ubiquitin-protein ligase Mdm2-like isoform X1 [K06643; EC 2.3.2.27]
* 109886072: G1/S-specific cyclin-E1 [K06626]
* 109886073: transcription factor E2F3 [K06620]
* 109886264: transcription factor Dp-1 [K04683]
* 109886270: cell cycle arrest protein BUB3 [K02180]
* cdt1 (109886546): DNA replication factor Cdt1 [K10727]
* trip13 (109886656): pachytene checkpoint protein 2 homolog [K22399]
* 109886712: mitotic spindle assembly checkpoint protein MAD1 [K06679]
* 109886797: transcriptional regulator ATRX [K10779]
* 109886933: sister chromatid cohesion protein PDS5 [K11267]
* 109887229: mitotic spindle assembly checkpoint protein MAD1 [K06679]
* 109887396: cell cycle arrest protein BUB3 [K02180]
* 109887708: cohesin complex subunit SCC1 [K06670]
* 109887722: transcription factor E2F3 [K06620]
* 109887808: G2/mitotic-specific cyclin-B2 [K21770]
* 109887857: anaphase-promoting complex subunit 11 [K03358]
* 109887964: cyclin-dependent kinase inhibitor 2D [K06623]
* 109888272: mothers against decapentaplegic homolog 3 [K23605]
* 109888282: 14-3-3 protein beta/theta/zeta [K16197]
* 109888389: transcription factor E2F4/5 [K04682]
* 109888459: wee1-like protein kinase 1-A isoform X1 [K06632; EC 2.7.11.1]
* 109889082: dual specificity protein phosphatase CDC14AB isoform X3 [K06639; EC 3.1.3.16, 3.1.3.48]
* 109889097: growth arrest and DNA-damage-inducible protein [K04402]
* 109889221: MAternally affected uncoordination [K11266]
* 109889380: anaphase-promoting complex subunit 11 [K03358]
* ccnd2a (109889568): G1/S-specific cyclin-D2 [K10151]
* e2f4 (109889574): transcription factor E2F4 [K04682]
* 109889610: retinoblastoma-like protein 2 [K16332]
* 109889637: aurora kinase B isoform X1 [K11479; EC 2.7.11.1]
* 109889644: G1/S-specific cyclin-D1 [K04503]
* 109889686: cyclin-dependent kinase inhibitor 1C [K09993]
* 109889848: serine/threonine-protein phosphatase 2A 56 kDa regulatory subunit delta isoform isoform X2 [K11584]
* 109889981: wings apart-like protein [K25163]
* 109890002: cyclin-dependent kinase 1-like isoform X1 [K02087; EC 2.7.11.22, 2.7.11.23]
* mtrf1l (109890033): peptide chain release factor 1-like, mitochondrial isoform X2 [K10292]
* 109890347: origin recognition complex subunit 4 [K02606]
* 109890683: glycogen synthase kinase-3 beta isoform X2 [K03083; EC 2.7.11.26]
* 109890756: Myc proto-oncogene protein [K04377]
* 109890786: 14-3-3 protein beta/theta/zeta [K16197]
* ywhaba (109890956): 14-3-3 protein beta/theta/zeta [K16197]
* rbl1 (109891009): retinoblastoma-like protein 1 isoform X1 [K04681]
* mych (109891040): Myc proto-oncogene protein [K04377]
* ccnd3 (109891102): G1/S-specific cyclin-D3 [K10152]
* 109891106: cyclin-dependent kinase inhibitor 1A [K06625]
* 109891773: transcriptional regulator ATRX [K10779]
* 109891999: DNA replication licensing factor MCM5 [K02209; EC 5.6.2.3]
* skp2 (109892486): S-phase kinase-associated protein 2 isoform X1 [K03875]
* 109892488: cohesin loading factor subunit SCC2 [K06672]
* 109892493: mothers against decapentaplegic homolog 4 [K04501]
* 109892655: cohesin complex subunit SA-1/2 [K06671]
* anapc13 (109892859): anaphase-promoting complex subunit 13 isoform X1 [K12456]
* 109892911: 14-3-3 protein epsilon [K06630]
* 109892950: serine/threonine-protein phosphatase 2A catalytic subunit alpha isoform [K04382; EC 3.1.3.16]
* 109892951: S-phase kinase-associated protein 1 [K03094]
* 109893030: 14-3-3 protein gamma-1 [K16198]
* cdc27 (109893209): cell division cycle protein 27 homolog isoform X2 [K03350]
* 109893282: cyclin-dependent kinase 6 isoform X1 [K02091; EC 2.7.11.22]
* 109893810: transcription factor E2F2 [K09389]
* 109894180: cell division control protein 6 [K02213]
* ppp2r5eb (109894438): serine/threonine-protein phosphatase 2A 56 kDa regulatory subunit epsilon isoform isoform X1 [K11584]
* 109894503: transforming growth factor beta-3 [K13377]
* bub1bb (109894550): mitotic checkpoint serine/threonine-protein kinase BUB1 beta-like [K06637; EC 2.7.11.1]
* 109894563: cyclin-dependent kinase 2-like isoform X2 [K02206; EC 2.7.11.22]
* 109894588: histone deacetylase 1/2 [K06067; EC 3.5.1.98]
* 109894642: 14-3-3 protein beta/theta/zeta [K16197]
* 109894658: cyclin-dependent kinase 4-like [K02089; EC 2.7.11.22]
* ppp2r5ca (109894692): serine/threonine-protein phosphatase 2A 56 kDa regulatory subunit gamma isoform isoform X1 [K11584]
* 109895006: G2/mitotic-specific cyclin-B1 [K05868]
* 109895324: wee1-like protein kinase 1-A [K06632; EC 2.7.11.1]
* ccnb2 (109895385): G2/mitotic-specific cyclin-B2 isoform X1 [K21770]
* 109895461: chromatin licensing and DNA replication factor 1 [K10727]
* 109895467: G1/S-specific cyclin-D1 [K04503]
* 109895481: G1/S-specific cyclin-E1 [K06626]
* orc6 (109895489): origin recognition complex subunit 6 [K02608]
* 109895591: mothers against decapentaplegic homolog 4 [K04501]
* ccnh (109895630): cyclin H [K06634]
* chek2 (109895648): serine/threonine-protein kinase Chk2 [K06641; EC 2.7.11.1]
* smad2 (109895715): mothers against decapentaplegic homolog 2 isoform X1 [K04500]
* anapc7 (109895782): anaphase-promoting complex subunit 7 [K03354]
* anapc5 (109895809): anaphase-promoting complex subunit 5 [K03352]
* espl1 (109895832): separin [K02365; EC 3.4.22.49]
* cdkn1a (109895960): cyclin-dependent kinase inhibitor 1A [K06625]
* cdc45 (109896039): cell division control protein 45 homolog [K06628]
* 109896049: proliferating cell nuclear antigen [K04802]
* 109896151: growth arrest and DNA-damage-inducible protein [K04402]
* 109896152: dual specificity protein phosphatase CDC14C isoform X5 [K06639; EC 3.1.3.16, 3.1.3.48]
* 109896413: serine/threonine-protein phosphatase 2A 56 kDa regulatory subunit beta isoform isoform X1 [K11584]
* 109896474: mitotic spindle assembly checkpoint protein MAD2 [K02537]
* orc5 (109896617): origin recognition complex subunit 5 [K02607]
* 109896687: G1/S-specific cyclin-D2 [K10151]
* 109896771: cyclin-dependent kinase inhibitor 1A [K06625]
* 109896833: cyclin-dependent kinase inhibitor 1B [K06624]
* hdac8 (109896882): histone deacetylase 8 isoform X1 [K11405; EC 3.5.1.98]
* 109897084: tumor protein p53 [K04451]
* 109897345: E1A/CREB-binding protein [K04498; EC 2.3.1.48]
* 109897410: G1/S-specific cyclin-D2 [K10151]
* ticrr (109897708): treslin isoform X1 [K26117]
* wee1 (109897719): wee1-like protein kinase 1-A [K06632; EC 2.7.11.1]
* 109898068: growth arrest and DNA-damage-inducible protein [K04402]
* 109898294: cell division cycle protein 27 homolog isoform X1 [K03350]
* 109898526: RING-box protein 1 [K03868; EC 2.3.2.32]
* 109898529: E1A/CREB-binding protein [K04498; EC 2.3.1.48]
* 109898577: RING-box protein 1 [K03868; EC 2.3.2.32]
* 109898654: DNA replication licensing factor MCM5 [K02209; EC 5.6.2.3]
* 109899466: Myc proto-oncogene protein [K04377]
* 109899651: serine/threonine-protein phosphatase 2A 56 kDa regulatory subunit delta isoform isoform X1 [K11584]
* 109899746: wings apart-like protein [K25163]
* 109899760: cyclin-dependent kinase 1 isoform X1 [K02087; EC 2.7.11.22, 2.7.11.23]
* 109899782: anaphase-promoting complex subunit 1-like isoform X1 [K03348]
* 109899783: F-box only protein 5-like [K10292]
* 109899905: DNA replication licensing factor MCM2 [K02540; EC 5.6.2.3]
* mad2l1bp (109899951): MAD2L1-binding protein isoform X1 [K26093]
* 109899985: E1A/CREB-binding protein [K04498; EC 2.3.1.48]
* 109900525: mitotic checkpoint serine/threonine-protein kinase BUB1 beta isoform X1 [K06637; EC 2.7.11.1]
* 109900602: 14-3-3 protein beta/theta/zeta [K16197]
* bub1 (109900636): mitotic checkpoint serine/threonine-protein kinase BUB1 isoform X1 [K02178; EC 2.7.11.1]
* 109900747: N-acetyltransferase [K11268; EC 2.3.1.-]
* knl1 (109900809): kinetochore scaffold 1 [K11542]
* 109900944: serine/threonine-protein phosphatase 2A 56 kDa regulatory subunit gamma isoform isoform X1 [K11584]
* 109901017: fizzy-related protein homolog isoform X1 [K03364]
* ppp2r5a (109901337): serine/threonine-protein phosphatase 2A 56 kDa regulatory subunit alpha isoform-like [K11584]
* 109901359: protein DBF4 [K06629]
* mcm3l (109901607): DNA replication licensing factor MCM3 [K02541; EC 5.6.2.3]
* 109901938: mothers against decapentaplegic homolog 4 [K04501]
* ccne2 (109901970): G1/S-specific cyclin-E1 [K06626]
* 109902227: transforming growth factor beta-2 [K13376]
* 109902355: growth arrest and DNA-damage-inducible protein [K04402]
* 109902469: MAternally affected uncoordination [K11266]
* cdkn2c (109902619): cyclin-dependent kinase 4 inhibitor C [K06622]
* 109902637: fizzy-related protein homolog isoform X1 [K03364]
* gadd45ab (109902765): growth arrest and DNA-damage-inducible protein [K04402]
* orc1 (109902870): origin recognition complex subunit 1 isoform X1 [K02603]
* 109902920: dual specificity protein kinase Ttk-like [K08866; EC 2.7.12.1]
* cdc14ab (109902942): dual specificity protein phosphatase CDC14AB-like isoform X1 [K06639; EC 3.1.3.16, 3.1.3.48]
* rad21b (109903713): cohesin complex subunit SCC1 [K06670]
* 109903809: serine/threonine-protein phosphatase 2A 56 kDa regulatory subunit gamma isoform-like isoform X3 [K11584]
* 109903892: 14-3-3 protein beta/theta/zeta [K16197]
* 109903961: histone deacetylase 1/2 [K06067; EC 3.5.1.98]
* 109904055: transforming growth factor beta-3 [K13377]
* 109904116: serine/threonine-protein phosphatase 2A 56 kDa regulatory subunit epsilon isoform isoform X1 [K11584]
* 109904367: histone deacetylase 1/2 [K06067; EC 3.5.1.98]
* 109904398: cyclin-dependent kinase 6-like [K02091; EC 2.7.11.22]
* 109905293: cyclin-A [K06627]
* ppp2r1bb (109905370): serine/threonine-protein phosphatase 2A 65 kDa regulatory subunit A beta isoform [K03456]
* 109905504: 14-3-3 protein epsilon [K06630]
* ywhag2 (109905697): 14-3-3 protein gamma-2 [K16198]
* ccnp (109905879): cyclin N-terminal domain-containing protein 2 [K21770]
* pttg1 (109906035): securin [K06635]
* 109906265: tumor protein p53 [K04451]
* 109906776: glycogen synthase kinase-3 beta-like isoform X1 [K03083; EC 2.7.11.26]
* 109906849: mitotic spindle assembly checkpoint protein MAD2 [K02537]
* 109907038: cohesin complex subunit SCC1 [K06670]
* hdac1 (109907126): histone deacetylase 1/2 [K06067; EC 3.5.1.98]
* 109907201: cyclin-dependent kinase 6 [K02091; EC 2.7.11.22]
* sgo1 (109907239): shugoshin 1 isoform X1 [K11580]
* 109907610: cohesin complex subunit SCC1 [K06670]
* 109907728: 14-3-3 protein beta/theta/zeta [K16197]
* 109907933: mothers against decapentaplegic homolog 4 [K04501]
* 109908064: zinc finger and BTB domain-containing protein 17 isoform X2 [K10500]
* 109908098: transcription factor E2F1 [K17454]
* 109908176: G1/S-specific cyclin-E1 [K06626]
* 109908316: structural maintenance of chromosome 1 [K06636]
* 109908449: mothers against decapentaplegic homolog 4 [K04501]
* 109908800: Myc proto-oncogene protein [K04377]
* 109908852: serine/threonine-protein phosphatase 2A 65 kDa regulatory subunit A beta isoform isoform X1 [K03456]
* 109908950: 14-3-3 protein epsilon [K06630]
* 109909109: 14-3-3 protein gamma-2-like [K16198]
* atm (109909170): serine-protein kinase ATM isoform X1 [K04728; EC 2.7.11.1]
* anapc15 (109909284): anaphase-promoting complex subunit 15 isoform X1 [K25228]
* prkdc (109909835): DNA-dependent protein kinase catalytic subunit [K06642; EC 2.7.11.1]
* cul1b (109909924): cullin-1 [K03347]
* stag3 (109910179): cohesin complex subunit SA-1/2 [K06671]
* tgfb5 (109910338): transforming growth factor beta-2 [K13376]
* 116355402: E1A/CREB-binding protein [K04498; EC 2.3.1.48]
* 116358899: LOW QUALITY PROTEIN: serine/threonine-protein kinase PLK1-like [K06631; EC 2.7.11.21]
* 116359793: transcription factor Dp-1 [K04683]
* 116362113: Mdm2-binding protein [K26116]
* 116363463: kinetochore protein NDC80 [K11547]
* 116364453: anaphase-promoting complex subunit 16 [K25229]
* 116373141: pachytene checkpoint protein 2 [K22399]
* 116375765: cyclin-dependent kinase inhibitor 2D [K06623]

[Related pathways]
* DNA replication; MAPK signaling pathway; Ubiquitin mediated proteolysis; Apoptosis
